Cell wall organisation > cell wall proteins > hydroxyproline-rich glycoprotein activities > extensin activities > extensin glycosylation > alpha-1,3-arabinofuranosyltransferase (ExAD)
Solanum lycopersicum, MapMan bin assignment (MapMan store resource 539)

Identifier: 21.4.1.3.3.5
Parent bin: Cell wall organisation > cell wall proteins > hydroxyproline-rich glycoprotein activities > extensin activities > extensin glycosylation

Genes assigned to this bin (1):
- LOC101249053 (uncharacterized LOC101249053)
